Pitalicum (Penicillium-GEMs): superpathway of fatty acid biosynthesis initiation (E. coli)
Organism: Penicillium italicum
3 reactions and 6 genes.
The model file names no subsystems; reactions are grouped by the subsystem or pathway that their identifiers have in BiGG, VMH, KEGG or MetaCyc, so a group may be only a fragment of its pathway.

- H2O + ATP + a carboxylated-biotinylated [BCCP dimer] + acetyl-CoA -> ADP + malonyl-CoA + phosphate + H+ + a biotinylated [BCCP dimer] in the CCO-CYTOSOL. no name ENZRXN66-19594, encoded by KGO73803.1.
- a holo-[acyl-carrier protein] + acetyl-CoA -> CoA + an acetyl-[acp] in the CCO-CYTOSOL. no name ENZRXN3O-3, encoded by KGO76686.1 or KGO78003.1.
- a malonyl-[acp] + an acetyl-[acp] + H+ -> CO2 + a holo-[acyl-carrier protein] + an acetoacetyl-[acp] in the CCO-CYTOSOL. no name ENZRXN3O-930, encoded by KGO76685.1 or KGO78005.1 or KGO65668.1.